A KEGG organism pathway
Organism: Alcaligenes faecalis ZD02 (Prokaryotes > Bacteria > Betaproteobacteria > Alcaligenes)
The steps and any description are KEGG's general ones. This genome's genes are matched to them by orthology.

[Genes]
- secY (UZ73_11220): preprotein translocase subunit SecY [K03076]
- UZ73_19145: preprotein translocase subunit SecE [K03073]
- UZ73_03645: preprotein translocase subunit SecG [K03075]
- UZ73_07110: preprotein translocase subunit SecD [K03072]
- UZ73_07115: preprotein translocase subunit SecF [K03074]
- UZ73_07105: preprotein translocase subunit YajC [K03210]
- UZ73_10750: insertase [K03217]
- secA (UZ73_06655): preprotein translocase subunit SecA [K03070; EC 7.4.2.8]
- UZ73_13035: preprotein translocase subunit SecB [K03071]
- UZ73_08065: signal recognition particle [K03106; EC 3.6.5.4]
- UZ73_14830: signal recognition particle-docking protein FtsY [K03110]
- UZ73_12090: preprotein translocase subunit TatA [K03116]
- UZ73_12085: preprotein translocase subunit TatB [K03117]
- UZ73_12080: twin-arginine protein translocation system subunit TatC [K03118]
- UZ73_03285: S26 family signal peptidase [K03100; EC 3.4.21.89]
- UZ73_16725: signal peptidase II [K03101; EC 3.4.23.36]

This pathway is Protein export - Alcaligenes faecalis ZD02.
KEGG pathway afa03060
Class: Genetic Information Processing > Folding, sorting and degradation
